Alanine and aspartate metabolism in Bacteroides faecis ERR1022362
Subsystem of AGORA2 Bacteroides faecis ERR1022362, a genome-scale metabolic model of Bacteroides faecis ERR1022362, version 2.01. It holds 10 reactions and 13 genes.

reaction | equation | compartment | EC | gene rule | PMID
Alanine dehydrogenase (EC 1.4.1.1) | L-alanine + H2O + NAD+ <=> H+ + NADH + Ammonium + Pyruvate | cytosol | 1.4.1.1 | ERR1022362.contigs.RAST.CDS.1470 | -
Alanine Racemase | L-alanine <=> D-alanine | cytosol | 5.1.1.1 | ERR1022362.contigs.RAST.CDS.4706 | -
D-alanine--D-alanine ligase (EC 6.3.2.4) | 2 D-alanine + ATP => ADP + D-Alanyl-D-alanine + H+ + phosphate | cytosol | 6.3.2.4 | - | -
Argininosuccinate Lyase | N(omega)-(L-Arginino)succinate <=> L-arginine + Fumarate | cytosol | 4.3.2.1 | ERR1022362.contigs.RAST.CDS.2611 | -
Argininosuccinate Synthase | L-aspartate + ATP + L-citrulline => AMP + N(omega)-(L-Arginino)succinate + H+ + Diphosphate | cytosol | 6.3.4.5 | ERR1022362.contigs.RAST.CDS.2561 | -
Asparagine Synthase (Glutamine-Hydrolysing) | L-aspartate + ATP + L-glutamine + H2O => AMP + L-asparagine + L-glutamate + H+ + Diphosphate | cytosol | 6.3.5.4 | ERR1022362.contigs.RAST.CDS.2822 | -
L-Asparagine Amidohydrolase / Cyanoamino Acid Metabolism / Nitrogen Metabolism Ec:3.5.1.1 Ec:3.5.1.38 | L-asparagine + H2O => L-aspartate + Ammonium | cytosol | 3.5.1.38 | ERR1022362.contigs.RAST.CDS.4420 | -
asparagine synthetase | L-aspartate + ATP + Ammonium => AMP + L-asparagine + H+ + Diphosphate | cytosol | 6.3.1.1 | ERR1022362.contigs.RAST.CDS.1935 | -
L-aspartase | L-aspartate => Fumarate + Ammonium | cytosol | 4.3.1.1 | ERR1022362.contigs.RAST.CDS.4418 | -
Aspartate Transaminase | 2-Oxoglutarate + L-aspartate <=> L-glutamate + Oxaloacetate | cytosol | 2.6.1.1 | ERR1022362.contigs.RAST.CDS.2098 or ERR1022362.contigs.RAST.CDS.3991 or ERR1022362.contigs.RAST.CDS.148 or ERR1022362.contigs.RAST.CDS.4536 or ERR1022362.contigs.RAST.CDS.3590 | -

Genes: ERR1022362.contigs.RAST.CDS.1470, ERR1022362.contigs.RAST.CDS.4706, ERR1022362.contigs.RAST.CDS.2611, ERR1022362.contigs.RAST.CDS.2561, ERR1022362.contigs.RAST.CDS.2822, ERR1022362.contigs.RAST.CDS.1935, ERR1022362.contigs.RAST.CDS.4418, ERR1022362.contigs.RAST.CDS.2098, ERR1022362.contigs.RAST.CDS.3991, ERR1022362.contigs.RAST.CDS.148, ERR1022362.contigs.RAST.CDS.4536, ERR1022362.contigs.RAST.CDS.3590, ERR1022362.contigs.RAST.CDS.4420